Organism: Tarenaya hassleriana
Source: MapMan bin assignment (PLAZA 5.0)

Genes assigned to this bin (1):
- THA.LOC104803783

MapMan bin: Protein biosynthesis > translation initiation > Pre-Initiation Complex (PIC) module > eIF3 mRNA-to-PIC binding complex > component eIF3k
Identifier: 17.4.1.3.11
Parent bin: Protein biosynthesis > translation initiation > Pre-Initiation Complex (PIC) module > eIF3 mRNA-to-PIC binding complex
